phytate degradation I in Pleurocladia lacustris
Subsystem of phaeogem Pleurocladia lacustris, a genome-scale metabolic model of Pleurocladia lacustris. It holds 4 reactions and 10 genes.

1. RXN-7250
   D-myo-inositol (1,2,3) trisphosphate + H2O -> D-myo-inositol (1,2) bisphosphate + phosphate  (cytosol)
   Genes: (P_lacustris_contig131_2229_1) or (P_lacustris_contig495_11254_1) or (P_lacustris_contig495_11255_1) or (P_lacustris_contig495_11256_1) or (P_lacustris_contig495_11254_1 and P_lacustris_contig495_11256_1 and P_lacustris_contig217_6379_1)

2. RXN-7246
   D-myo-inositol (1,2) bisphosphate + H2O -> 1D-myo-inositol 2-monophosphate + phosphate  (cytosol)
   Genes: (P_lacustris_contig131_2229_1) or (P_lacustris_contig495_11254_1) or (P_lacustris_contig495_11255_1) or (P_lacustris_contig495_11256_1) or (P_lacustris_contig495_11254_1 and P_lacustris_contig495_11256_1 and P_lacustris_contig217_6379_1)

3. RXN-10949 (RXN-7253)
   1D-myo-inositol 2-monophosphate + H2O -> myo-inositol + phosphate  (cytosol)
   Genes: (P_lacustris_contig707_13698_1) or (P_lacustris_contig66_13192_1) or (P_lacustris_contig2492_7477_1 and P_lacustris_contig1106_887_1) or (P_lacustris_contig288_8319_1)

4. myo-Inositol 1-phosphate phosphahydrolase (RXN0-5408)
   H2O + 1D-myo-inositol 1-monophosphate -> myo-inositol + phosphate  (cytosol)
   Genes: (P_lacustris_contig2492_7477_1 and P_lacustris_contig1106_887_1) or (P_lacustris_contig707_13698_1) or (P_lacustris_contig288_8319_1) or (P_lacustris_contig66_13192_1)

Genes: P_lacustris_contig131_2229_1, P_lacustris_contig495_11254_1, P_lacustris_contig495_11255_1, P_lacustris_contig495_11256_1, P_lacustris_contig217_6379_1, P_lacustris_contig707_13698_1, P_lacustris_contig66_13192_1, P_lacustris_contig2492_7477_1, P_lacustris_contig1106_887_1, P_lacustris_contig288_8319_1